Ligases: forming carbon-sulfur bonds (EC 6.2) in the metabolic network rhea_KORVE of Koribacter versatilis (strain Ellin345)

- succinate--CoA ligase (ADP-forming): succinyl-CoA + ADP + phosphate <=> CoA + ATP + succinate [generic compartment 1]. Genes: Acid345_3875. EC 6.2.1.5
- succinate--CoA ligase (GDP-forming): GDP + succinyl-CoA + phosphate <=> GTP + CoA + succinate [generic compartment 1]. Genes: Acid345_3875. EC 6.2.1.4
